EMBL GEMs Methylobacterium aquaticum MA 22A: Nucleotide Salvage Pathway
Organism: Methylobacterium aquaticum MA 22A
88 reactions and 62 genes.
The model file names no subsystems; reactions are grouped by the subsystem or pathway that their identifiers have in BiGG, VMH, KEGG or MetaCyc, so a group may be only a fragment of its pathway.

1. Adenylate kinase, EC 2.7.4.3
   AMP + ATP ⇌ 2 ADP  (cytosol)
   Genes: WP_060849020.1

2. Adentylate kinase (GTP), EC 2.7.4.4
   AMP + GTP ⇌ ADP + GDP  (cytosol)
   Genes: WP_060849020.1

3. Adenylate cyclase, EC 4.6.1.1
   ATP → CAMP + Diphosphate  (cytosol)
   Genes: WP_060845619.1 or WP_060849165.1 or WP_060849439.1 or WP_060849991.1 or (WP_060846851.1 and WP_082742797.1)

4. 3',5'-cyclic-nucleotide phosphodiesterase, EC 3.1.4.53
   CAMP + H2O → AMP + H+  (cytosol)
   Genes: WP_060847651.1 or WP_060847947.1 or WP_082742525.1

5. AMP nucleosidase, EC 3.2.2.4
   AMP + H2O → Adenine + Alpha-D-Ribose 5-phosphate  (cytosol)
   Genes: WP_082742552.1

6. Adenine deaminase, EC 3.5.4.2
   Adenine + H+ + H2O → Hypoxanthine + Ammonium  (cytosol)
   Genes: WP_060846721.1 or WP_060850755.1

7. Hypoxanthine dehydrogenase, EC 1.17.1.4
   H2O + Hypoxanthine + Nicotinamide adenine dinucleotide → H+ + Nicotinamide adenine dinucleotide - reduced + Xanthine  (cytosol)
   Genes: WP_048426467.1 or WP_048428044.1 or WP_060846577.1 or WP_060849176.1

8. Purine-nucleoside phosphorylase (Xanthosine), EC 2.4.2.1
   Phosphate + Xanthosine ⇌ Alpha-D-Ribose 1-phosphate + Xanthine  (cytosol)
   Genes: WP_082742673.1

9. Purine-nucleoside phosphorylase (Adenosine), EC 2.4.2.1
   Adenosine + Phosphate ⇌ Adenine + Alpha-D-Ribose 1-phosphate  (cytosol)
   Genes: WP_082742673.1

10. Adenine phosphoribosyltransferase, EC 2.4.2.8
   Adenine + 5-Phospho-alpha-D-ribose 1-diphosphate → AMP + Diphosphate  (cytosol)
   Genes: WP_060845366.1 or WP_060849788.1

11. Purine-nucleoside phosphorylase (Deoxyadenosine), EC 2.4.2.1
   Deoxyadenosine + Phosphate ⇌ 2-Deoxy-D-ribose 1-phosphate + Adenine  (cytosol)
   Genes: WP_082742673.1

12. Deoxyuridine phosphorylase, EC 2.4.2.4
   Deoxyuridine + Phosphate ⇌ 2-Deoxy-D-ribose 1-phosphate + Uracil  (cytosol)
   Genes: WP_060848863.1 or WP_082742673.1

13. Purine-nucleoside phosphorylase (Deoxyguanosine), EC 2.4.2.4
   Deoxyguanosine + Phosphate ⇌ 2-Deoxy-D-ribose 1-phosphate + Guanine  (cytosol)
   Genes: WP_082742673.1

14. Purine-nucleoside phosphorylase (Deoxyinosine), EC 2.4.2.4
   Deoxyinosine + Phosphate ⇌ 2-Deoxy-D-ribose 1-phosphate + Hypoxanthine  (cytosol)
   Genes: WP_082742673.1

15. Thymidine phosphorylase, EC 2.4.2.4
   Phosphate + Thymidine ⇌ 2-Deoxy-D-ribose 1-phosphate + Thymine  (cytosol)
   Genes: WP_060848863.1

16. Hypoxanthine phosphoribosyltransferase (Hypoxanthine), EC 2.4.2.8
   Hypoxanthine + 5-Phospho-alpha-D-ribose 1-diphosphate → IMP + Diphosphate  (cytosol)
   Genes: WP_060845366.1 or WP_060850052.1

17. Purine-nucleoside phosphorylase (Inosine), EC 2.4.2.15
   Inosine + Phosphate ⇌ Hypoxanthine + Alpha-D-Ribose 1-phosphate  (cytosol)
   Genes: WP_082742673.1

18. Purine-nucleoside phosphorylase (Guanosine), EC 2.4.2.15
   Guanosine + Phosphate ⇌ Guanine + Alpha-D-Ribose 1-phosphate  (cytosol)
   Genes: WP_082742673.1

19. Guanine deaminase, EC 3.5.4.3
   Guanine + H+ + H2O → Ammonium + Xanthine  (cytosol)
   Genes: WP_058619126.1

20. Xanthine dehydrogenase, EC 1.17.1.4
   H2O + Nicotinamide adenine dinucleotide + Xanthine → H+ + Nicotinamide adenine dinucleotide - reduced + Urate  (cytosol)
   Genes: WP_048426467.1 or WP_048428044.1 or WP_060846577.1 or WP_060846751.1 or WP_060849176.1

21. Xanthine phosphoribosyltransferase, EC 2.4.2.8
   5-Phospho-alpha-D-ribose 1-diphosphate + Xanthine → Diphosphate + Xanthosine 5'-phosphate  (cytosol)
   Genes: WP_060845366.1 or WP_060850052.1

22. 5'-nucleotidase (XMP), EC 3.1.3.5
   H2O + Xanthosine 5'-phosphate → Phosphate + Xanthosine  (cytosol)
   Genes: WP_060847683.1

23. Guanine phosphoribosyltransferase, EC 2.4.2.8
   Guanine + 5-Phospho-alpha-D-ribose 1-diphosphate → GMP + Diphosphate  (cytosol)
   Genes: WP_060845366.1 or WP_060850052.1

24. Guanylate kinase (GMP:ATP), EC 2.7.4.8
   ATP + GMP ⇌ ADP + GDP  (cytosol)
   Genes: WP_091752578.1

25. 5'-nucleotidase (GMP), EC 3.1.3.5
   GMP + H2O → Guanosine + Phosphate  (cytosol)
   Genes: WP_060847683.1

26. Pyrimidine-nucleoside phosphorylase (uracil), EC 2.4.2.3
   Phosphate + Uridine ⇌ Alpha-D-Ribose 1-phosphate + Uracil  (cytosol)

27. Dihydrouracil dehydrogenase (NAD), EC 1.3.1.1
   5,6-dihydrouracil + Nicotinamide adenine dinucleotide ⇌ H+ + Nicotinamide adenine dinucleotide - reduced + Uracil  (cytosol)

28. Uracil phosphoribosyltransferase, EC 2.4.2.9
   5-Phospho-alpha-D-ribose 1-diphosphate + Uracil → Diphosphate + UMP  (cytosol)
   Genes: WP_060847497.1

29. 5'-nucleotidase (UMP), EC 3.1.3.5
   H2O + UMP → Phosphate + Uridine  (cytosol)
   Genes: WP_060847683.1

30. UMP kinase, EC 2.7.4.4
   ATP + UMP ⇌ ADP + UDP  (cytosol)
   Genes: WP_060847949.1 or WP_060848114.1

31. ATP amine hydrolysis (spontaneous), EC 3.5.4.18
   ATP + H+ + H2O → ITP + Ammonium  (cytosol)
   Genes: none (spontaneous)

32. Adentylate kinase (ITP)
   AMP + ITP ⇌ ADP + IDP  (cytosol)
   Genes: WP_060849020.1

33. Nucleoside-triphosphatase (ITP), EC 3.6.1.5
   H2O + ITP → H+ + IDP + Phosphate  (cytosol)
   Genes: WP_060845202.1

34. Nucleoside triphosphate pyrophosphorylase (itp), EC 3.6.1.8
   H2O + ITP → H+ + IMP + Diphosphate  (cytosol)
   Genes: WP_060847396.1

35. Cytosine deaminase, EC 3.5.4.1
   Cytosine + H+ + H2O → Ammonium + Uracil  (cytosol)
   Genes: WP_060845840.1

36. Cytidylate kinase (CMP), EC 2.7.4.25
   ATP + CMP ⇌ ADP + CDP  (cytosol)
   Genes: WP_060847949.1

37. Nucleoside-diphosphate kinase (ATP:CDP), EC 2.7.4.6
   ATP + CDP ⇌ ADP + CTP  (cytosol)
   Genes: WP_048429253.1 or WP_060849020.1

38. Nucleoside-triphosphatase (CTP), EC 3.6.1.5
   CTP + H2O → CDP + H+ + Phosphate  (cytosol)
   Genes: WP_060845202.1

39. Ribonucleoside-diphosphate reductase (CDP), EC 1.17.4.1
   CDP + Reduced thioredoxin → DCDP + H2O + Oxidized thioredoxin  (cytosol)
   Genes: WP_060848851.1 or WP_060849869.1

40. Cytidylate kinase (dCMP), EC 2.7.4.25
   ATP + DCMP ⇌ ADP + DCDP  (cytosol)
   Genes: WP_060847949.1

41. Nucleoside-diphosphate kinase (ATP:dCDP), EC 2.7.4.6
   ATP + DCDP ⇌ ADP + DCTP  (cytosol)
   Genes: WP_048429253.1 or WP_060849020.1

42. Nucleoside triphosphate pyrophosphorylase (dctp), EC 3.6.1.65
   DCTP + H2O → DCMP + H+ + Diphosphate  (cytosol)
   Genes: WP_060845348.1 or WP_060845819.1 or WP_060847702.1 or WP_060848849.1

43. 5'-nucleotidase (dCMP), EC 3.1.3.89
   DCMP + H2O → Deoxycytidine + Phosphate  (cytosol)
   Genes: WP_060847683.1

44. Deoxycytidine deaminase, EC 3.5.4.5
   Deoxycytidine + H+ + H2O → Deoxyuridine + Ammonium  (cytosol)
   Genes: WP_060848862.1

45. Nucleoside triphosphate pyrophosphorylase (ctp), EC 3.6.1.8
   CTP + H2O → CMP + H+ + Diphosphate  (cytosol)
   Genes: WP_060845819.1 or WP_060847702.1 or WP_060848849.1

46. Diguanylate cyclase
   2 GTP → 2 Diphosphate + Cyclic diguanosine monophosphate  (cytosol)
   Genes: WP_060845471.1 or WP_060847224.1 or WP_060847537.1 or WP_060847581.1 or WP_060847947.1 or WP_060848759.1 or WP_060849781.1 or WP_060849887.1 or WP_060851217.1 or WP_063920042.1 or WP_063920052.1 or WP_082742338.1 or WP_082742471.1 or WP_099053408.1 or WP_099053489.1

47. GTP amine hydrolysis (spontaneous)
   GTP + H+ + H2O → Ammonium + XTP  (cytosol)
   Genes: none (spontaneous)

48. Nucleoside triphosphate pyrophosphorylase (xtp), EC 3.6.1.66
   H2O + XTP → H+ + Diphosphate + Xanthosine 5'-phosphate  (cytosol)
   Genes: WP_060847396.1

49. Guanylate cyclase, EC 4.6.1.2
   GTP → 3',5'-Cyclic GMP + Diphosphate  (cytosol)
   Genes: WP_060849991.1

50. 3',5'-cyclic-nucleotide phosphodiesterase, EC 3.1.4.35
   3',5'-Cyclic GMP + H2O → GMP + H+  (cytosol)
   Genes: WP_060847651.1 or WP_082742525.1

51. Insosine kinase, EC 2.7.1.73
   ATP + Inosine → ADP + H+ + IMP  (cytosol)

52. Linear diguanylate phosphodiesterase
   H2O + 5-Phosphoguanylyl(3->5)guanosine → 2 GMP + H+  (cytosol)

53. Nucleoside-diphosphate kinase (ATP:GDP), EC 2.7.4.6
   ATP + GDP ⇌ ADP + GTP  (cytosol)
   Genes: WP_048429253.1 or WP_060849020.1

54. Nucleoside-diphosphate kinase (ATP:UDP), EC 2.7.4.6
   ATP + UDP ⇌ ADP + UTP  (cytosol)
   Genes: WP_048429253.1 or WP_060849020.1

55. Nucleoside triphosphate pyrophosphorylase (utp), EC 3.6.1.8
   H2O + UTP → H+ + Diphosphate + UMP  (cytosol)
   Genes: WP_060847702.1

56. Ribonucleoside-triphosphate reductase (UTP) (flavodoxin)
   UTP + Flavodoxin (reduced) - obsolete → DUTP + H2O + Flavodoxin (oxidized) - obsolete  (cytosol)

57. DUTP diphosphatase, EC 3.6.1.23
   DUTP + H2O → DUMP + H+ + Diphosphate  (cytosol)
   Genes: WP_060845348.1 or WP_060846447.1 or WP_060851318.1

58. 5'-nucleotidase (dUMP), EC 3.1.3.89
   DUMP + H2O → Deoxyuridine + Phosphate  (cytosol)
   Genes: WP_060847683.1

59. Thymidylate synthase, EC 2.1.1.45
   DUMP + 5,10-Methylenetetrahydrofolate → 7,8-Dihydrofolate + DTMP  (cytosol)
   Genes: WP_060848485.1 or WP_060850665.1

60. DTMP kinase, EC 2.7.4.9
   ATP + DTMP ⇌ ADP + DTDP  (cytosol)
   Genes: WP_060849449.1

61. Nucleoside-diphosphate kinase (ATP:dTDP), EC 2.7.4.6
   ATP + DTDP ⇌ ADP + DTTP  (cytosol)
   Genes: WP_048429253.1 or WP_060849020.1

62. Nucleoside triphosphate pyrophosphorylase (dttp), EC 3.6.1.19
   DTTP + H2O → DTMP + H+ + Diphosphate  (cytosol)
   Genes: WP_060845348.1 or WP_060847702.1

63. 5'-nucleotidase (dTMP), EC 3.1.3.89
   DTMP + H2O → Phosphate + Thymidine  (cytosol)
   Genes: WP_060847683.1

64. Uridylate kinase (dUMP), EC 2.7.4.9
   ATP + DUMP ⇌ ADP + DUDP  (cytosol)
   Genes: WP_060847949.1 or WP_060848114.1

65. Nucleoside-diphosphate kinase (ATP:dUDP), EC 2.7.4.6
   ATP + DUDP ⇌ ADP + DUTP  (cytosol)
   Genes: WP_048429253.1 or WP_060849020.1

66. Nicotinate-nucleotide adenylyltransferase, EC 2.7.7.18
   ATP + H+ + Nicotinate D-ribonucleotide ⇌ Deamino-NAD+ + Diphosphate  (cytosol)
   Genes: WP_060848387.1

67. 5'-nucleotidase (CMP), EC 3.1.3.91
   CMP + H2O → Cytidine + Phosphate  (cytosol)
   Genes: WP_060847683.1

68. Cytidine deaminase, EC 3.5.4.5
   Cytidine + H+ + H2O → Ammonium + Uridine  (cytosol)
   Genes: WP_060848862.1

69. 5'-nucleotidase (AMP), EC 3.1.3.5
   AMP + H2O → Adenosine + Phosphate  (cytosol)
   Genes: WP_060847683.1

70. Adenosine kinase, EC 2.7.1.74
   Adenosine + ATP → ADP + AMP + H+  (cytosol)
   Genes: WP_060849020.1 or WP_060849800.1

71. Nucleoside-triphosphatase (GTP), EC 3.6.5.6
   GTP + H2O → GDP + H+ + Phosphate  (cytosol)
   Genes: WP_060845202.1

72. Nucleoside triphosphate pyrophosphorylase (gtp), EC 3.6.1.8
   GTP + H2O → GMP + H+ + Diphosphate  (cytosol)
   Genes: WP_060847702.1

73. Nucleoside triphosphate pyrophosphorylase (atp), EC 3.6.1.8
   ATP + H2O → AMP + H+ + Diphosphate  (cytosol)
   Genes: WP_060847702.1

74. Ribonucleoside-diphosphate reductase (ADP), EC 1.17.4.1
   ADP + Reduced thioredoxin → DADP + H2O + Oxidized thioredoxin  (cytosol)
   Genes: WP_060848851.1 or WP_060849869.1

75. Deoxyadenylate kinase, EC 2.7.4.3
   ATP + DAMP ⇌ ADP + DADP  (cytosol)
   Genes: WP_060849020.1

76. Nucleoside-diphosphate kinase (ATP:dADP), EC 2.7.4.6
   ATP + DADP ⇌ ADP + DATP  (cytosol)
   Genes: WP_048429253.1 or WP_060849020.1

77. DATP amine hydrolysis (spontaneous)
   DATP + H+ + H2O → DITP + Ammonium  (cytosol)
   Genes: none (spontaneous)

78. Nucleoside triphosphate pyrophosphorylase (ditp), EC 3.6.1.66
   DITP + H2O → DIMP + H+ + Diphosphate  (cytosol)
   Genes: WP_060847396.1

79. 5'-nucleotidase (dIMP)
   DIMP + H2O → Deoxyinosine + Phosphate  (cytosol)

80. Nucleoside triphosphate pyrophosphorylase (datp), EC 3.6.1.19
   DATP + H2O → DAMP + H+ + Diphosphate  (cytosol)
   Genes: WP_060847702.1

81. 5'-nucleotidase (dAMP), EC 3.1.3.89
   DAMP + H2O → Deoxyadenosine + Phosphate  (cytosol)
   Genes: WP_060847683.1

82. Ribonucleoside-diphosphate reductase (GDP), EC 1.17.4.1
   GDP + Reduced thioredoxin → DGDP + H2O + Oxidized thioredoxin  (cytosol)
   Genes: WP_060848851.1 or WP_060849869.1

83. Deoxyguanylate kinase (dGMP:ATP), EC 2.7.4.8
   ATP + DGMP ⇌ ADP + DGDP  (cytosol)
   Genes: WP_091752578.1

84. Nucleoside-diphosphate kinase (ATP:dGDP), EC 2.7.4.6
   ATP + DGDP ⇌ ADP + DGTP  (cytosol)
   Genes: WP_048429253.1 or WP_060849020.1

85. Nucleoside triphosphate pyrophosphorylase (dgtp), EC 3.6.1.19
   DGTP + H2O → DGMP + H+ + Diphosphate  (cytosol)
   Genes: WP_060847702.1

86. 5'-nucleotidase (dGMP), EC 3.1.3.89
   DGMP + H2O → Deoxyguanosine + Phosphate  (cytosol)
   Genes: WP_060847683.1

87. Nucleoside triphosphate tripolyhydrolase, EC 3.1.5.1
   DGTP + H2O → Deoxyguanosine + Inorganic triphosphate  (cytosol)
   Genes: WP_082742952.1

88. Ribonucleoside-diphosphate reductase (UDP), EC 1.17.4.1
   Reduced thioredoxin + UDP → DUDP + H2O + Oxidized thioredoxin  (cytosol)
   Genes: WP_060848851.1 or WP_060849869.1